MapMan bin: Chromatin organisation > DNA methylation > RNA-independent DNA methylation > ASI1-AIPP1-EDM2 chromatin silencing regulator complex > component ASI1/IBM2
Species: Elaeis guineensis
Database: MapMan bin assignment (PLAZA 5.0)
Identifier: 12.5.2.5.1
Parent bin: Chromatin organisation > DNA methylation > RNA-independent DNA methylation > ASI1-AIPP1-EDM2 chromatin silencing regulator complex

Genes assigned to this bin (2):
- p5.00_sc00112_p0030
- p5.00_sc00084_p0116
